Pathway: Fructose and mannose metabolism - Streptococcus suis D12 (serotype 9)
KEGG pathway ssk00051
Organism: Streptococcus suis D12 (serotype 9) (Prokaryotes > Bacteria > Bacilli > Streptococcus)
Genes are placed on KEGG's reference pathway by orthology. The organism may not use every step.
Class: Metabolism > Carbohydrate metabolism

Reactions:
D-Fructose 6-phosphate <=> D-Mannose 6-phosphate. D-Mannose 6-phosphate <=> D-Fructose 6-phosphate (R00772, EC 5.3.1.8). Catalysed by mannose-6-phosphate isomerase: pmi (SSUD12_1562).
D-Fructose => D-Fructose 6-phosphate. ATP + D-Fructose <=> ADP + D-Fructose 6-phosphate (R00760, EC 2.7.1.4). Catalysed by fructokinase: SSUD12_1781.
D-Fructose 6-phosphate => D-Fructose 1,6-bisphosphate. ATP + D-Fructose 6-phosphate <=> ADP + D-Fructose 1,6-bisphosphate (R00756, EC 2.7.1.11). Catalysed by 6-phosphofructokinase 1: pfk (SSUD12_1394).
D-Fructose 1,6-bisphosphate <=> D-Glyceraldehyde 3-phosphate. D-Fructose 1,6-bisphosphate <=> Glycerone phosphate + D-Glyceraldehyde 3-phosphate (R01068, EC 4.1.2.13). Catalysed by fructose-bisphosphate aldolase, class II: SSUD12_0326.
D-Glyceraldehyde 3-phosphate <=> Glycerone phosphate (R01015, EC 5.3.1.1). Catalysed by triosephosphate isomerase (TIM): tpiA (SSUD12_0523).
D-Fructose 1-phosphate <=> Glycerone phosphate + D-Glyceraldehyde (R02568, EC 4.1.2.13). Catalysed by fructose-bisphosphate aldolase, class II: SSUD12_0326.
D-Fructose 1-phosphate => D-Fructose 1,6-bisphosphate. ATP + D-Fructose 1-phosphate <=> ADP + D-Fructose 1,6-bisphosphate (R13203, EC 2.7.1.56). Catalysed by 1-phosphofructokinase: fruK (SSUD12_0965).
D-Fructose => D-Fructose 1-phosphate. Protein N(pi)-phospho-L-histidine + D-Fructose <=> Protein histidine + D-Fructose 1-phosphate (R03232, EC 2.7.1.202). Catalysed by fructose PTS system EIIA component: SSUD12_1207; fructose PTS system EIIBC or EIIC component: fruA (SSUD12_0964), fruA (SSUD12_1208).
D-Mannose => D-Mannose 6-phosphate. Protein N(pi)-phospho-L-histidine + D-Mannose <=> Protein histidine + D-Mannose 6-phosphate (R02630, EC 2.7.1.191). Catalysed by mannose PTS system EIIA component: SSUD12_0435; mannose PTS system EIIAB component: SSUD12_0432, manL (SSUD12_1752); mannose PTS system EIIC component: SSUD12_0433, manM (SSUD12_1753); mannose PTS system EIID component: SSUD12_0434, manN (SSUD12_1754).
